One subsystem of EMBL GEMs Thermorudis peleae KI4, a genome-scale metabolic model of Thermorudis peleae KI4: 11 reactions and 4 genes.
The model file names no subsystems; reactions are grouped by the subsystem or pathway that their identifiers have in BiGG, VMH, KEGG or MetaCyc, so a group may be only a fragment of its pathway.

1. Murein D,D-carboxypeptidase (murein5p3p) (periplasm), EC 3.4.16.4
   H2O + Two linked disacharide pentapeptide and tripeptide murein units (uncrosslinked, middle of chain) -> D-Alanine + Two linked disacharide tetrapeptide and tripeptide murein units (uncrosslinked, middle of chain)  (periplasm)
   Genes: WP_081886734.1

2. Murein polymerizing transglycosylase
   2 Undecaprenyl-diphospho-N-acetylmuramoyl-(N-acetylglucosamine)-L-ala-D-glu-meso-2,6-diaminopimeloyl-D-ala-D-ala [cytosol] -> 2 H+ [cytosol] + 2 Undecaprenyl diphosphate [cytosol] + Two linked disacharide pentapeptide murein units (uncrosslinked, middle of chain) [periplasm]
   Genes: WP_038040308.1 or WP_081887022.1

3. Murein crosslinking transpeptidase 1A:(A2pm->D-ala) (periplasm)
   Two linked disacharide pentapeptide murein units (uncrosslinked, middle of chain) -> D-Alanine + Two disacharide linked murein units, pentapeptide crosslinked tetrapeptide (A2pm->D-ala) (middle of chain)  (periplasm)
   Genes: WP_038039256.1

4. Murein D,D-carboxypeptidase (murein5px4p) (periplasm), EC 3.4.16.4
   H2O + Two disacharide linked murein units, pentapeptide crosslinked tetrapeptide (A2pm->D-ala) (middle of chain) -> D-Alanine + Two disacharide linked murein units, tetrapeptide corsslinked tetrapeptide (A2pm->D-ala) (middle of chain)  (periplasm)
   Genes: WP_081886734.1

5. Murein crosslinking transpeptidase 1B:(A2pm->A2pm) (periplasm)
   Two linked disacharide pentapeptide murein units (uncrosslinked, middle of chain) -> D-Alanyl-D-alanine + Two disacharide linked murein units, pentapeptide corsslinked tripeptide (A2pm->A2pm) (middle of chain)  (periplasm)
   Genes: WP_038039256.1

6. Murein L,D-carboxypeptidase (murein5px3p) (periplasm), EC 3.4.17.13
   H2O + Two disacharide linked murein units, pentapeptide corsslinked tripeptide (A2pm->A2pm) (middle of chain) -> D-Alanyl-D-alanine + Two disacharide linked murein units, tripeptide crosslinked tripeptide (A2pm->A2pm) (middle of chain)  (periplasm)

7. Murein D,D-carboxypeptidase (murein5p5p) (periplasm), EC 3.4.16.4
   H2O + Two linked disacharide pentapeptide murein units (uncrosslinked, middle of chain) -> D-Alanine + Two linked disacharide pentapeptide and tetrapeptide murein units (uncrosslinked, middle of chain)  (periplasm)
   Genes: WP_081886734.1

8. Murein D,D-carboxypeptidase (murein5p4p) (periplasm), EC 3.4.16.4
   H2O + Two linked disacharide pentapeptide and tetrapeptide murein units (uncrosslinked, middle of chain) -> D-Alanine + Two linked disacharide tetrapeptide murein units (uncrosslinked, middle of chain)  (periplasm)
   Genes: WP_081886734.1

9. Murein polymerizing transglycosylase 2 (three linked units)
   Undecaprenyl-diphospho-N-acetylmuramoyl-(N-acetylglucosamine)-L-ala-D-glu-meso-2,6-diaminopimeloyl-D-ala-D-ala [cytosol] + Two linked disacharide pentapeptide murein units (uncrosslinked, middle of chain) [periplasm] -> H+ [cytosol] + Undecaprenyl diphosphate [cytosol] + Three linked disacharide pentapeptide murein units (uncrosslinked, middle of chain) [periplasm]

10. Murein crosslinking transpeptidase 1A:(A2pm->D-ala) (periplasm)
   Three linked disacharide pentapeptide murein units (uncrosslinked, middle of chain) -> 2 D-Alanine + Three disacharide linked murein units (pentapeptide crosslinked tetrapeptide (A2pm->D-ala) tetrapeptide corsslinked tetrapeptide (A2pm->D-ala)) (middle of chain)  (periplasm)
   Genes: WP_038039256.1

11. Murein D,D-carboxypeptidase (murein5px4px4p) (periplasm), EC 3.4.16.4
   H2O + Three disacharide linked murein units (pentapeptide crosslinked tetrapeptide (A2pm->D-ala) tetrapeptide corsslinked tetrapeptide (A2pm->D-ala)) (middle of chain) -> D-Alanine + Three disacharide linked murein units (tetrapeptide crosslinked tetrapeptide (A2pm->D-ala) & tetrapeptide corsslinked tetrapeptide (A2pm->D-ala)) (middle of chain)  (periplasm)
   Genes: WP_081886734.1

Genes: WP_038039256.1, WP_081886734.1, WP_038040308.1, WP_081887022.1

Subsystem: Murein Biosynthesis